Sphingolipid metabolism in Salmo trutta

Class: Lipid metabolism. Proteins placed by automatic annotation (unreviewed entries).

Member: sphingomyelin phosphodiesterase (EC 3.1.4.12). Genes: SMPD3 (A0A673X0M8), LOC115187741 (A0A674CAP8), LOC115187642 (A0A674CCL1), ENSSTUG00000036199.1 (A0A674CG68)
  a sphingomyelin + H2O = phosphocholine + an N-acylsphing-4-enine + H(+) [RHEA:19253]
  N-(hexadecanoyl)-sphing-4-enine-1-phosphocholine + H2O = N-hexadecanoylsphing-4-enine + phosphocholine + H(+) [RHEA:45644]
Member: ceramidase (EC 3.5.1.23). Genes: ACER3 (A0A673Z703), LOC115192080 (A0A674A817), ENSSTUG00000029467.1 (A0A674B815), ACER2 (A0A674D8P0), ACER1 (A0A674DEP5)
  an N-acylsphing-4-enine + H2O = sphing-4-enine + a fatty acid [RHEA:20856]
  N-(9Z-octadecenoyl)-sphing-4-enine + H2O = sphing-4-enine + (9Z)-octadecenoate [RHEA:41299]
  an N-acylsphinganine + H2O = sphinganine + a fatty acid [RHEA:33551]
Member. Genes: CERS6 (A0A673X3V4), CERS5 (A0A673YS99), cers5 (A0A673Z3Y8), CERS3 (A0A674A4M1), cers4a (A0A674C0Q3), CERS2 (A0A674C5K7), LOC115156753 (A0A674E1B0)
  sphinganine + octadecanoyl-CoA = N-(octadecanoyl)-sphinganine + CoA + H(+) [RHEA:36547]
Member. Genes: UGCG (A0A673YQF1)
  UDP-alpha-D-xylose + an N-acylsphing-4-enine = a beta-D-xylosyl-(1<->1')-N-acylsphing-4-enine + UDP + H(+) [RHEA:70243]
  N-(9Z-octadecenoyl)-sphing-4-enine + UDP-alpha-D-xylose = beta-D-xylosyl-(1<->1')-N-(9Z-octadecenoyl)-sphing-4-enine + UDP + H(+) [RHEA:70247]
Member. Genes: UGCG (A0A673YQE1)
  N-(9Z-octadecenoyl)-sphing-4-enine + UDP-alpha-D-xylose = beta-D-xylosyl-(1<->1')-N-(9Z-octadecenoyl)-sphing-4-enine + UDP + H(+) [RHEA:70247]
  UDP-alpha-D-xylose + an N-acylsphing-4-enine = a beta-D-xylosyl-(1<->1')-N-acylsphing-4-enine + UDP + H(+) [RHEA:70243]
Other members. Genes: SPTSSA (A0A673WD91), SPTSSB (A0A673X394), ENSSTUG00000019740.1 (A0A673ZLA5), ENSSTUG00000021292.1 (A0A673ZU07)
